Acetyl-CoA biosynthesis in Micromonospora marina

Class: Metabolic intermediate biosynthesis. Proteins placed by automatic annotation (unreviewed entries).

Sub-pathway: acetyl-CoA from acetate
Step 1 of 2: acetate kinase (EC 2.7.2.1). Genes: ackA (GA0070215_10185, A0A1C4TYH9)
  acetate + ATP = acetyl phosphate + ADP [RHEA:11352]
Step 2 of 2: phosphate acetyltransferase (EC 2.3.1.8). Genes: GA0070215_10184 (A0A1C4TYM5)
  acetyl-CoA + phosphate = acetyl phosphate + CoA [RHEA:19521]
